GMP biosynthesis in Pterocles gutturalis

Class: Purine metabolism. Proteins placed by automatic annotation (unreviewed entries).

Sub-pathway: GMP from XMP (L-Gln route)
Step 1 of 1: GMP synthase (glutamine-hydrolyzing) (EC 6.3.5.2). Genes: N339_07312 (A0A093CQD9)
  XMP + L-glutamine + ATP + H2O = GMP + L-glutamate + AMP + diphosphate + 2 H(+) [RHEA:11680]
